Organism: Nonomuraea longispora. Proteins placed by automatic annotation (unreviewed entries).

Member: anhydro-N-acetylmuramic acid kinase (EC 2.7.1.170). Genes: anmK (E1267_04735, A0A4R4NNG3)
  1,6-anhydro-N-acetyl-beta-muramate + ATP + H2O = N-acetyl-D-muramate 6-phosphate + ADP + H(+) [RHEA:24952]

Pathway: 1,6-anhydro-N-acetylmuramate degradation (amino-sugar metabolism) in Nonomuraea longispora.
